EMBL GEMs Caldicellulosiruptor saccharolyticus DSM 8903: Amino acids and related molecules
Organism: Caldicellulosiruptor saccharolyticus DSM 8903
8 reactions and 6 genes.
The model file names no subsystems; reactions are grouped by the subsystem or pathway that their identifiers have in BiGG, VMH, KEGG or MetaCyc, so a group may be only a fragment of its pathway.

1. Dihydroxy acid dehydratase  2 3 dihydroxy 3 methylpentanoate (DHAD3)
   (R)-2,3-Dihydroxy-3-methylpentanoate => H2O + R 2 Oxo 3 methylpentanoate  (cytosol)
   Genes: WP_011916402.1

2. Isoleucine dehydrogenase (ILEDHr), EC 1.4.1.20, 1.4.1.9
   H2O + L-Isoleucine + NAD+ <=> H+ + NADH + Ammonium + R 2 Oxo 3 methylpentanoate  (cytosol)

3. Imidazole glycerol 3 phosphate synthase (IG3PS_1), EC 2.4.2.-, 4.1.3.-, 4.3.2.
   L-Glutamine + 5-[(5-phospho-1-deoxyribulos-1-ylamino)methylideneamino]-1-(5-phosphoribosyl)imidazole-4-carboxamide => 5-Amino-1-(5-Phospho-D-ribosyl)imidazole-4-carboxamide + D-erythro-1-(Imidazol-4-yl)glycerol 3-phosphate + L-Glutamate + 2 H+  (cytosol)
   Genes: WP_011917540.1

4. Histidinol phosphate transaminase (HSTPTr), EC 2.6.1.9
   L-Glutamate + 3-(Imidazol-4-yl)-2-oxopropyl phosphate => 2-Oxoglutarate + H+ + L-Histidinol phosphate  (cytosol)
   Genes: WP_011918182.1

5. Ornithine carbamoyltransferase (OCBT_1), EC 2.1.3.3
   Carbamoyl phosphate + L Ornithine <=> L-Citrulline + H+ + Phosphate  (cytosol)
   Genes: WP_011917733.1

6. Phosphoribosyl AMP cyclohydrolase (PRAMPC_1), EC 3.5.4.19
   H+ + H2O + 1-(5-Phosphoribosyl)-AMP => 1-(5-Phosphoribosyl)-5-[(5-phosphoribosylamino)methylideneamino]imidazole-4-carboxamide  (cytosol)
   Genes: WP_011917539.1

7. O succinylhomoserine lyase  methanethiol (SHSL3), EC 4.2.99.9
   O-Succinyl-L-homoserine + Methanethiol => H+ + L-Methionine + Succinate  (cytosol)

8. 2 keto 4 methylthiobutyrate transamination (UNK5)
   L-Aspartate + 2-keto-4-methylthiobutyrate => L-Methionine + Oxaloacetate  (cytosol)
   Genes: WP_011916338.1

Genes: WP_011916402.1, WP_011918182.1, WP_011917540.1, WP_011917733.1, WP_011917539.1, WP_011916338.1